Arginine and proline metabolism - Roseobacter fucihabitans
KEGG pathway rfu00330
Organism: Roseobacter fucihabitans (Prokaryotes > Bacteria > Alphaproteobacteria > Roseobacter)
Projected from a reference pathway through KEGG orthologs, so not all of it need apply to this organism.
Class: Metabolism > Amino acid metabolism

## Proline biosynthesis, glutamate => proline (module M00015, complete in this genome)
Step 1: L-Glutamate => L-Glutamyl 5-phosphate. ATP + L-Glutamate <=> ADP + L-Glutamyl 5-phosphate (R00239, EC 2.7.2.11). Catalysed by glutamate 5-kinase: proB (ROLI_020360).
Step 2: L-Glutamyl 5-phosphate => L-Glutamate 5-semialdehyde. L-Glutamate 5-semialdehyde + Orthophosphate + NADP+ <=> L-Glutamyl 5-phosphate + NADPH + H+ (R03313, EC 1.2.1.41). Catalysed by glutamate-5-semialdehyde dehydrogenase: proA (ROLI_020370).
Step 3: L-Glutamate 5-semialdehyde <=> (S)-1-Pyrroline-5-carboxylate. L-Glutamate 5-semialdehyde <=> (S)-1-Pyrroline-5-carboxylate + H2O (R03314). Non-enzymatic.
Step 4: (S)-1-Pyrroline-5-carboxylate <=> L-Proline. L-Proline + NADP+ <=> (S)-1-Pyrroline-5-carboxylate + NADPH + H+ (R01251, EC 1.5.1.2). Catalysed by pyrroline-5-carboxylate reductase: proC (ROLI_007460).

## Polyamine biosynthesis, arginine => ornithine => putrescine (module M00134, complete in this genome)
Step 1: L-Arginine => L-Ornithine. L-Arginine + H2O <=> L-Ornithine + Urea (R00551, EC 3.5.3.1). Catalysed by arginase: arcA_1 (ROLI_022280).
Step 2: L-Ornithine => Putrescine. L-Ornithine <=> Putrescine + CO2 (R00670, EC 4.1.1.17). Catalysed by ornithine decarboxylase: ldc (ROLI_037270).

## Proline degradation, proline => glutamate (module M00970, complete in this genome)
Step 1: L-Proline => (S)-1-Pyrroline-5-carboxylate. L-Proline + Quinone <=> (S)-1-Pyrroline-5-carboxylate + Hydroquinone (R01253, EC 1.5.5.2). Catalysed by RHH-type transcriptional regulator, proline utilization regulon repressor / proline dehydrogenase / delta 1-pyrroline-5-carboxylate dehydrogenase: putA (ROLI_014740).
Step 2: (S)-1-Pyrroline-5-carboxylate <=> L-Glutamate 5-semialdehyde. L-Glutamate 5-semialdehyde <=> (S)-1-Pyrroline-5-carboxylate + H2O (R03314). Non-enzymatic.
Step 3: L-Glutamate 5-semialdehyde => L-Glutamate. L-Glutamate 5-semialdehyde + NADP+ + H2O <=> L-Glutamate + NADPH + H+ (R13148, EC 1.2.1.88). Catalysed by RHH-type transcriptional regulator, proline utilization regulon repressor / proline dehydrogenase / delta 1-pyrroline-5-carboxylate dehydrogenase: putA.

## GABA biosynthesis, prokaryotes, putrescine => GABA (module M00136, partly present)
Step 1: Putrescine => gamma-L-Glutamylputrescine. Reaction R07414. No gene is listed for this step.
Step 2: gamma-L-Glutamylputrescine => gamma-Glutamyl-gamma-aminobutyraldehyde. gamma-L-Glutamylputrescine + H2O + Oxygen <=> gamma-Glutamyl-gamma-aminobutyraldehyde + Ammonia + Hydrogen peroxide (R07415, EC 1.4.3.-). Catalysed by gamma-glutamylputrescine oxidase: puuB_1 (ROLI_008040).
Step 3: gamma-Glutamyl-gamma-aminobutyraldehyde => 4-(L-gamma-Glutamylamino)butanoate. gamma-Glutamyl-gamma-aminobutyraldehyde + NAD+ + H2O <=> 4-(L-gamma-Glutamylamino)butanoate + NADH + H+ (R07417, EC 1.2.1.99). Catalysed by 4-(gamma-glutamylamino)butanal dehydrogenase: puuC_2 (ROLI_013350), puuC_3 (ROLI_013830). Alternatively: gamma-Glutamyl-gamma-aminobutyraldehyde + NADP+ + H2O <=> 4-(L-gamma-Glutamylamino)butanoate + NADPH + H+ (R07418, EC 1.2.1.99). Catalysed by 4-(gamma-glutamylamino)butanal dehydrogenase: puuC_2, puuC_3.
Step 4: 4-(L-gamma-Glutamylamino)butanoate => 4-Aminobutanoate. Reaction R07419. No gene is listed for this step.

## GABA biosynthesis, eukaryotes, putrescine => GABA (module M00135, partly present)
Step 1: Putrescine => N-Acetylputrescine. Reaction R01156. No gene is listed for this step.
Step 2: N-Acetylputrescine => N4-Acetylaminobutanal. N-Acetylputrescine + H2O + Oxygen <=> N4-Acetylaminobutanal + Ammonia + Hydrogen peroxide (R04025, EC 1.4.3.4). Catalysed by monoamine oxidase: ROLI_013720, ROLI_013790.
Step 3: N4-Acetylaminobutanal => 4-Acetamidobutanoate. N4-Acetylaminobutanal + NAD+ + H2O <=> 4-Acetamidobutanoate + NADH + H+ (R05050, EC 1.2.1.3). Catalysed by aldehyde dehydrogenase (NAD+): ald_2 (ROLI_003660), betB_1 (ROLI_003940), puuC_1 (ROLI_010250).
Step 4: 4-Acetamidobutanoate => 4-Aminobutanoate. Reaction R01987. No gene is listed for this step.

## Further reactions
Agmatine => Putrescine. Agmatine + H2O <=> Putrescine + Urea (R01157, EC 3.5.3.11). Catalysed by agmatinase: speB (ROLI_019380), pah (ROLI_021260).
(S)-1-Pyrroline-5-carboxylate <=> L-Proline. L-Proline + NAD+ <=> (S)-1-Pyrroline-5-carboxylate + NADH + H+ (R01248, EC 1.5.1.2). Catalysed by pyrroline-5-carboxylate reductase: proC.
4-Guanidinobutanamide => 4-Guanidinobutanoate. 4-Guanidinobutanamide + H2O <=> 4-Guanidinobutanoate + Ammonia (R03180, EC 3.5.1.4). Catalysed by amidase: aam (ROLI_022720).
4-Guanidinobutanoate <=> 4-Aminobutanoate. 4-Guanidinobutanoate + H2O <=> 4-Aminobutanoate + Urea (R01990, EC 3.5.3.7). Catalysed by guanidinobutyrase: gbuA_2 (ROLI_019390).
L-Arginine => 5-Guanidino-2-oxopentanoate. L-Arginine + Pyruvate <=> 5-Guanidino-2-oxopentanoate + L-Alanine (R08197, EC 2.6.1.84). Catalysed by arginine:pyruvate transaminase: aruH (ROLI_018750).
5-Guanidino-2-oxopentanoate => 4-Guanidinobutanal. 5-Guanidino-2-oxopentanoate <=> 4-Guanidinobutanal + CO2 (R03178, EC 4.1.1.75). Catalysed by 5-guanidino-2-oxopentanoate decarboxylase: aruI (ROLI_008540).
4-Aminobutyraldehyde => 4-Aminobutanoate. 4-Aminobutyraldehyde + NADP+ + H2O <=> 4-Aminobutanoate + NADPH + H+ (R01986, EC 1.2.1.3). Catalysed by aldehyde dehydrogenase (NAD+): ald_2, betB_1, puuC_1.
4-Aminobutyraldehyde => 4-Aminobutanoate. 4-Aminobutyraldehyde + NAD+ + H2O <=> 4-Aminobutanoate + NADH + H+ (R02549, EC 1.2.1.3). Catalysed by aldehyde dehydrogenase (NAD+): ald_2, betB_1, puuC_1.
Putrescine => 4-Aminobutyraldehyde. Putrescine + Pyruvate <=> 4-Aminobutyraldehyde + L-Alanine (R08714, EC 2.6.1.113). Catalysed by putrescine---pyruvate transaminase: spuC_1 (ROLI_000540).
Creatine => Urea + Sarcosine. Creatine + H2O <=> Sarcosine + Urea (R01566, EC 3.5.3.3). Catalysed by creatinase: ROLI_006550.
Creatinine <=> Creatine. Creatinine + H2O <=> Creatine (R01884, EC 3.5.2.10). Catalysed by creatinine amidohydrolase: mftE (ROLI_017000).
Creatinine => N-Methylhydantoin. Creatinine + H2O <=> N-Methylhydantoin + Ammonia (R02922, EC 3.5.4.21). Catalysed by cytosine/creatinine deaminase: codAch2 (ROLI_016960), codA (ROLI_035050).
N-Methylhydantoin <=> N-Carbamoylsarcosine. ATP + N-Methylhydantoin + 2 H2O <=> ADP + Orthophosphate + N-Carbamoylsarcosine (R03187, EC 3.5.2.14). Catalysed by N-methylhydantoinase B: ROLI_037770.
L-Glutamate 5-semialdehyde => L-Glutamate. L-Glutamate 5-semialdehyde + NAD+ + H2O <=> L-Glutamate + NADH + H+ (R00245, EC 1.2.1.88). Catalysed by RHH-type transcriptional regulator, proline utilization regulon repressor / proline dehydrogenase / delta 1-pyrroline-5-carboxylate dehydrogenase: putA.
(S)-1-Pyrroline-5-carboxylate => L-Glutamate. (S)-1-Pyrroline-5-carboxylate + NAD+ + 2 H2O <=> L-Glutamate + NADH + H+ (R00707, EC 1.2.1.88). Catalysed by RHH-type transcriptional regulator, proline utilization regulon repressor / proline dehydrogenase / delta 1-pyrroline-5-carboxylate dehydrogenase: putA.
L-1-Pyrroline-3-hydroxy-5-carboxylate => Hydroxyproline. Hydroxyproline + NAD+ <=> L-1-Pyrroline-3-hydroxy-5-carboxylate + NADH + H+ (R03291, EC 1.5.1.2). Catalysed by pyrroline-5-carboxylate reductase: proC.
L-1-Pyrroline-3-hydroxy-5-carboxylate => Hydroxyproline. Hydroxyproline + NADP+ <=> L-1-Pyrroline-3-hydroxy-5-carboxylate + NADPH + H+ (R03293, EC 1.5.1.2). Catalysed by pyrroline-5-carboxylate reductase: proC.
L-4-Hydroxyglutamate semialdehyde => L-erythro-4-Hydroxyglutamate. L-erythro-4-Hydroxyglutamate + NADH + H+ <=> L-4-Hydroxyglutamate semialdehyde + NAD+ + H2O (R05051, EC 1.2.1.88). Catalysed by RHH-type transcriptional regulator, proline utilization regulon repressor / proline dehydrogenase / delta 1-pyrroline-5-carboxylate dehydrogenase: putA.
L-erythro-4-Hydroxyglutamate => (4R)-4-Hydroxy-2-oxoglutarate. L-erythro-4-Hydroxyglutamate + 2-Oxoglutarate <=> (4R)-4-Hydroxy-2-oxoglutarate + L-Glutamate (R05052, EC 2.6.1.1). Catalysed by aspartate aminotransferase: ROLI_006320; aspartate aminotransferase: tyrB (ROLI_001800).
L-erythro-4-Hydroxyglutamate => (4R)-4-Hydroxy-2-oxoglutarate. D-Aspartate + (4R)-4-Hydroxy-2-oxoglutarate <=> Oxaloacetate + L-erythro-4-Hydroxyglutamate (R05053, EC 2.6.1.21). Catalysed by D-alanine transaminase: dat (ROLI_003050).
L-1-Pyrroline-3-hydroxy-5-carboxylate => L-erythro-4-Hydroxyglutamate. L-1-Pyrroline-3-hydroxy-5-carboxylate + NAD+ + 2 H2O <=> L-erythro-4-Hydroxyglutamate + NADH + H+ (R04444, EC 1.2.1.88). Catalysed by RHH-type transcriptional regulator, proline utilization regulon repressor / proline dehydrogenase / delta 1-pyrroline-5-carboxylate dehydrogenase: putA.
L-1-Pyrroline-3-hydroxy-5-carboxylate => L-erythro-4-Hydroxyglutamate. L-1-Pyrroline-3-hydroxy-5-carboxylate + NADP+ + 2 H2O <=> L-erythro-4-Hydroxyglutamate + NADPH + H+ (R04445, EC 1.2.1.88). Catalysed by RHH-type transcriptional regulator, proline utilization regulon repressor / proline dehydrogenase / delta 1-pyrroline-5-carboxylate dehydrogenase: putA.
L-Ornithine <=> L-Proline. L-Ornithine <=> L-Proline + Ammonia (R00671, EC 4.3.1.12). Catalysed by ornithine cyclodeaminase: ocd (ROLI_022290).
Peptide => L-Proline. Peptide + H2O <=> L-Proline + Peptide (R00135, EC 3.4.11.5). Catalysed by proline iminopeptidase: pip (ROLI_043530).

## Modules complete in this genome
Polyamine biosynthesis, arginine => ornithine => putrescine (M00134)
Proline biosynthesis, glutamate => proline (M00015)
Proline degradation, proline => glutamate (M00970)
